Organism: Texcoconibacillus texcoconensis. Proteins placed by automatic annotation (unreviewed entries).

Sub-pathway: UDP-alpha-D-glucuronate from UDP-alpha-D-glucose
Step 1 of 1: UDP-glucose 6-dehydrogenase (EC 1.1.1.22). Genes: HNQ41_002766 (A0A840QTB8), HNQ41_002758 (A0A840QTC5)
  UDP-alpha-D-glucose + 2 NAD(+) + H2O = UDP-alpha-D-glucuronate + 2 NADH + 3 H(+) [RHEA:23596]

Pathway: UDP-alpha-D-glucuronate biosynthesis (nucleotide-sugar biosynthesis) in Texcoconibacillus texcoconensis.
